# Lipid metabolism > lipid degradation > fatty acid degradation

Organism: Sorghum bicolor
Source: MapMan bin assignment (PLAZA 5.0)

Lipid metabolism > lipid degradation > fatty acid degradation > peroxisomal long-chain acyl-CoA synthetase (LACS6/7) (2):
LOC8070341, LOC8085654

Lipid metabolism > lipid degradation > fatty acid degradation > core beta-oxidation (11):
- LOC110430258 (acyl-coenzyme A oxidase 4, peroxisomal-like)
- LOC110433383 (peroxisomal fatty acid beta-oxidation multifunctional protein MFP2)
- LOC110434686 (3-ketoacyl-CoA thiolase 2, peroxisomal-like)
- LOC110435557 (acyl-coenzyme A oxidase 2, peroxisomal)
- LOC8059103 (peroxisomal fatty acid beta-oxidation multifunctional protein)
- LOC8059276 (3-ketoacyl-CoA thiolase 2, peroxisomal)
- LOC8060086 (acyl-coenzyme A oxidase 3, peroxisomal)
- LOC8061917 (glyoxysomal fatty acid beta-oxidation multifunctional protein MFP-a)
- LOC8065986 (acyl-coenzyme A oxidase 4, peroxisomal)
- LOC8071215 (acyl-coenzyme A oxidase 4, peroxisomal)
- LOC8075120 (acyl-coenzyme A oxidase 4, peroxisomal)

Lipid metabolism > lipid degradation > fatty acid degradation > alternative beta-oxidation (3):
- LOC8074440 (probable acyl-CoA dehydrogenase IBR3)
- LOC8054996 (enoyl-CoA hydratase 2, peroxisomal)
- LOC8054997 (enoyl-CoA hydratase 2, peroxisomal)

Lipid metabolism > lipid degradation > fatty acid degradation > auxiliary degradation activities (11):
LOC8055968 LOC8059382 LOC8063963 LOC8063964 LOC8068966 LOC8076224 LOC8076225 LOC8076226 LOC8080498 LOC8083377 LOC8084317

Lipid metabolism > lipid degradation > fatty acid degradation > glyoxylate cycle (11):
- LOC8083998 (acetate/butyrate--CoA ligase AAE7, peroxisomal)
- LOC8084064 (isocitrate lyase)
- LOC8073689 (malate synthase, glyoxysomal)
- LOC110430391 (malate dehydrogenase, glyoxysomal-like)
- LOC8085012 (putative aconitate hydratase, cytoplasmic)
- LOC8083997 (acetate/butyrate--CoA ligase AAE7, peroxisomal)
- LOC8073811 (citrate synthase, glyoxysomal)
- LOC8064309 (putative aconitate hydratase, cytoplasmic)
- LOC8057404 (putative aconitate hydratase, cytoplasmic)
- LOC8080745 (putative aconitate hydratase, cytoplasmic)
- LOC8065238 (malate dehydrogenase, glyoxysomal)

Identifier: 5.7.3
Parent bin: Lipid metabolism > lipid degradation
Child terms with annotated genes: Lipid metabolism > lipid degradation > fatty acid degradation > peroxisomal long-chain acyl-CoA synthetase (LACS6/7) (2); Lipid metabolism > lipid degradation > fatty acid degradation > core beta-oxidation (11); Lipid metabolism > lipid degradation > fatty acid degradation > alternative beta-oxidation (3); Lipid metabolism > lipid degradation > fatty acid degradation > auxiliary degradation activities (11); Lipid metabolism > lipid degradation > fatty acid degradation > glyoxylate cycle (11)
